# Taurine and hypotaurine metabolism - Paenibacillus kribbensis
KEGG pathway pkb00430
Organism: Paenibacillus kribbensis (Prokaryotes > Bacteria > Bacilli > Paenibacillus)
The steps and any description are KEGG's general ones. This genome's genes are matched to them by orthology.
Class: Metabolism > Metabolism of other amino acids

## Phosphate acetyltransferase-acetate kinase pathway, acetyl-CoA => acetate (module M00579, complete in this genome)
(1) Acetyl-CoA <=> Acetyl phosphate. Acetyl-CoA + Orthophosphate <=> CoA + Acetyl phosphate (R00230, EC 2.3.1.8). Catalysed by putative phosphotransacetylase: B4V02_14945.
(2) Acetyl phosphate <=> Acetate. ATP + Acetate <=> ADP + Acetyl phosphate (R00315, EC 2.7.2.1). Catalysed by acetate kinase: B4V02_10730.

## Further reactions
L-Alanine <=> Pyruvate. L-Alanine + NAD+ + H2O <=> Pyruvate + Ammonia + NADH + H+ (R00396, EC 1.4.1.1). Catalysed by alanine dehydrogenase: B4V02_19840.

## Modules complete in this genome
Phosphate acetyltransferase-acetate kinase pathway, acetyl-CoA => acetate (M00579)
